Pathway: Biotin metabolism - Pseudoxanthomonas mexicana
KEGG pathway pmex00780
Organism: Pseudoxanthomonas mexicana (Prokaryotes > Bacteria > other Gammaproteobacteria > Pseudoxanthomonas)
Derived from the reference map by orthology, which does not show that the pathway is active here.
Class: Metabolism > Metabolism of cofactors and vitamins

## Biotin biosynthesis, pimeloyl-ACP/CoA => biotin (module M00123, complete in this genome)
1. Pimeloyl-[acyl-carrier protein] => 8-Amino-7-oxononanoate. Pimeloyl-[acyl-carrier protein] + L-Alanine <=> 8-Amino-7-oxononanoate + Acyl-carrier protein + CO2 (R10124, EC 2.3.1.47). Catalysed by 8-amino-7-oxononanoate synthase: bioF (H4W19_12505).
2. New starting compound: Pimeloyl-CoA => 8-Amino-7-oxononanoate. Pimeloyl-CoA + L-Alanine <=> 8-Amino-7-oxononanoate + CoA + CO2 (R03210, EC 2.3.1.47). Catalysed by 8-amino-7-oxononanoate synthase: bioF.
3. 8-Amino-7-oxononanoate => 7,8-Diaminononanoate. S-Adenosyl-L-methionine + 8-Amino-7-oxononanoate <=> S-Adenosyl-4-methylthio-2-oxobutanoate + 7,8-Diaminononanoate (R03231, EC 2.6.1.62). Catalysed by adenosylmethionine---8-amino-7-oxononanoate aminotransferase: H4W19_17335.
4. 7,8-Diaminononanoate => Dethiobiotin. ATP + 7,8-Diaminononanoate + CO2 <=> ADP + Orthophosphate + Dethiobiotin (R03182, EC 6.3.3.3). Catalysed by dethiobiotin synthetase: bioD (H4W19_11415).
5. Dethiobiotin => Biotin. Dethiobiotin + Sulfur donor + 2 S-Adenosyl-L-methionine + 2 e- + 2 H+ <=> Biotin + 2 L-Methionine + 2 5'-Deoxyadenosine (R01078, EC 2.8.1.6). Catalysed by biotin synthase: bioB (H4W19_12510).

## Pimeloyl-ACP biosynthesis, BioC-BioH pathway, malonyl-ACP => pimeloyl-ACP (module M00572, partly present)
1. Malonyl-[acyl-carrier protein] => Malonyl-[acp] methyl ester. S-Adenosyl-L-methionine + Malonyl-[acyl-carrier protein] <=> S-Adenosyl-L-homocysteine + Malonyl-[acp] methyl ester (R09543, EC 2.1.1.197). Catalysed by malonyl-CoA O-methyltransferase: bioC (H4W19_12495).
2. Malonyl-[acp] methyl ester => 3-Ketoglutaryl-[acp] methyl ester. Malonyl-[acp] methyl ester + Malonyl-[acyl-carrier protein] <=> 3-Ketoglutaryl-[acp] methyl ester + CO2 + Acyl-carrier protein (R10115, EC 2.3.1.179, 2.3.1.41). Catalysed by 3-oxoacyl-[acyl-carrier-protein] synthase I: fabB (H4W19_11450), H4W19_04710; 3-oxoacyl-[acyl-carrier-protein] synthase II: fabF (H4W19_01770), H4W19_04695.
3. 3-Ketoglutaryl-[acp] methyl ester => 3-Hydroxyglutaryl-[acp] methyl ester. 3-Ketoglutaryl-[acp] methyl ester + NADPH + H+ <=> 3-Hydroxyglutaryl-[acp] methyl ester + NADP+ (R10116, EC 1.1.1.100). Catalysed by 3-oxoacyl-[acyl-carrier protein] reductase: fabG (H4W19_01760), H4W19_03345, fabG (H4W19_04700).
4. 3-Hydroxyglutaryl-[acp] methyl ester => Enoylglutaryl-[acp] methyl ester. 3-Hydroxyglutaryl-[acp] methyl ester <=> Enoylglutaryl-[acp] methyl ester + H2O (R10117, EC 4.2.1.59). Catalysed by 3-hydroxyacyl-[acyl-carrier-protein] dehydratase: fabZ (H4W19_07825).
5. Enoylglutaryl-[acp] methyl ester => Glutaryl-[acp] methyl ester. Reaction R10118. No gene is listed for this step.
6. Glutaryl-[acp] methyl ester => 3-Ketopimeloyl-[acp] methyl ester. Glutaryl-[acp] methyl ester + Malonyl-[acyl-carrier protein] <=> 3-Ketopimeloyl-[acp] methyl ester + CO2 + Acyl-carrier protein (R10119, EC 2.3.1.179, 2.3.1.41). Catalysed by 3-oxoacyl-[acyl-carrier-protein] synthase I: fabB, H4W19_04710; 3-oxoacyl-[acyl-carrier-protein] synthase II: fabF, H4W19_04695.
7. 3-Ketopimeloyl-[acp] methyl ester => 3-Hydroxypimeloyl-[acp] methyl ester. 3-Ketopimeloyl-[acp] methyl ester + NADPH + H+ <=> 3-Hydroxypimeloyl-[acp] methyl ester + NADP+ (R10120, EC 1.1.1.100). Catalysed by 3-oxoacyl-[acyl-carrier protein] reductase: fabG, H4W19_03345.
8. 3-Hydroxypimeloyl-[acp] methyl ester => Enoylpimeloyl-[acp] methyl ester. 3-Hydroxypimeloyl-[acp] methyl ester <=> Enoylpimeloyl-[acp] methyl ester + H2O (R10121, EC 4.2.1.59). Catalysed by 3-hydroxyacyl-[acyl-carrier-protein] dehydratase: fabZ.
9. Enoylpimeloyl-[acp] methyl ester => Pimeloyl-[acyl-carrier protein] methyl ester. Reaction R10122. No gene is listed for this step.
10. Pimeloyl-[acyl-carrier protein] methyl ester => Pimeloyl-[acyl-carrier protein]. Pimeloyl-[acyl-carrier protein] methyl ester + H2O <=> Pimeloyl-[acyl-carrier protein] + Methanol (R09725, EC 3.1.1.85). Catalysed by pimeloyl-[acyl-carrier protein] methyl ester esterase: bioH (H4W19_12500).

## Further reactions
  8-Amino-7-(carboxyamino)nonanoate => Dethiobiotin. 8-Amino-7-(carboxyamino)nonanoate + ATP <=> Dethiobiotin + ADP + Orthophosphate (R12934, EC 6.3.3.3). Catalysed by dethiobiotin synthetase: bioD.
  Biotin => Biotinyl-5'-AMP. ATP + Biotin <=> Diphosphate + Biotinyl-5'-AMP (R01074, EC 6.3.4.15). Catalysed by BirA family transcriptional regulator, biotin operon repressor / biotin---[acetyl-CoA-carboxylase] ligase: birA (H4W19_16005).
  Biotinyl-5'-AMP => Holo-[carboxylase]. Biotinyl-5'-AMP + Apo-[carboxylase] <=> AMP + Holo-[carboxylase] (R05145, EC 6.3.4.15). Catalysed by BirA family transcriptional regulator, biotin operon repressor / biotin---[acetyl-CoA-carboxylase] ligase: birA.

## Modules complete in this genome
  Biotin biosynthesis, pimeloyl-ACP/CoA => biotin (M00123)
